# Lipoic acid metabolism - Parvularcula bermudensis
KEGG pathway pbr00785
Organism: Parvularcula bermudensis (Prokaryotes > Bacteria > Alphaproteobacteria > Parvularcula)
Derived from the reference map by orthology, which does not show that the pathway is active here.
Only part of this genome's gene assignments is listed here.
Class: Metabolism > Metabolism of cofactors and vitamins

Pyruvate oxidation, pyruvate => acetyl-CoA (module M00307, complete in this genome)
Step 1: Pyruvate + Thiamin diphosphate => 2-(alpha-Hydroxyethyl)thiamine diphosphate. Pyruvate + Thiamin diphosphate <=> 2-(alpha-Hydroxyethyl)thiamine diphosphate + CO2 (R00014, EC 1.2.4.1). Catalysed by pyruvate dehydrogenase E1 component subunit alpha: PB2503_08874; pyruvate dehydrogenase E1 component subunit beta: PB2503_08834.
Step 2: 2-(alpha-Hydroxyethyl)thiamine diphosphate + Enzyme N6-(lipoyl)lysine <=> [Dihydrolipoyllysine-residue acetyltransferase] S-acetyldihydrolipoyllysine + Thiamin diphosphate (R03270, EC 1.2.4.1). Catalysed by pyruvate dehydrogenase E1 component subunit alpha: PB2503_08874; pyruvate dehydrogenase E1 component subunit beta: PB2503_08834.
Step 3: [Dihydrolipoyllysine-residue acetyltransferase] S-acetyldihydrolipoyllysine => Acetyl-CoA + Enzyme N6-(dihydrolipoyl)lysine. Acetyl-CoA + Enzyme N6-(dihydrolipoyl)lysine <=> CoA + [Dihydrolipoyllysine-residue acetyltransferase] S-acetyldihydrolipoyllysine (R02569, EC 2.3.1.12). Catalysed by pyruvate dehydrogenase E2 component (dihydrolipoyllysine-residue acetyltransferase): PB2503_08849.
* Alternative to steps 1-3: Pyruvate => Acetyl-CoA. Pyruvate + CoA + NAD+ <=> Acetyl-CoA + CO2 + NADH + H+ (R00209, EC 1.2.1.104). Catalysed by pyruvate dehydrogenase E1 component subunit alpha: PB2503_08874; pyruvate dehydrogenase E1 component subunit beta: PB2503_08834; dihydrolipoyl dehydrogenase: PB2503_04767, PB2503_08859, PB2503_08934; pyruvate dehydrogenase E2 component (dihydrolipoyllysine-residue acetyltransferase): PB2503_08849.
Step 4: Enzyme N6-(dihydrolipoyl)lysine <=> Enzyme N6-(lipoyl)lysine. Enzyme N6-(dihydrolipoyl)lysine + NAD+ <=> Enzyme N6-(lipoyl)lysine + NADH + H+ (R07618, EC 1.8.1.4). Catalysed by dihydrolipoyl dehydrogenase: PB2503_04767, PB2503_08859, PB2503_08934.

Lipoic acid biosynthesis, plants and bacteria, octanoyl-ACP => dihydrolipoyl-E2/H (module M00881, complete in this genome)
Step 1: Octanoyl-[acp] => [Lipoyl-carrier protein E2]-N6-octanoyl-L-lysine. Octanoyl-[acp] + Lipoyl-carrier protein E2 <=> [Lipoyl-carrier protein E2]-N6-octanoyl-L-lysine + Acyl-carrier protein (R12427, EC 2.3.1.181). Catalysed by lipoyl(octanoyl) transferase: PB2503_07339.
Step 2: [Lipoyl-carrier protein E2]-N6-octanoyl-L-lysine => Enzyme N6-(dihydrolipoyl)lysine. [Lipoyl-carrier protein E2]-N6-octanoyl-L-lysine + [Fe-S] cluster scaffold protein carrying a [4Fe-4S]2+ cluster + 2 S-Adenosyl-L-methionine + 2 Reduced [2Fe-2S] ferredoxin + 8 H+ <=> Enzyme N6-(dihydrolipoyl)lysine + [Fe-S] cluster scaffold protein + 2 Hydrogen sulfide + 4 Fe2+ + 2 L-Methionine + 2 5'-Deoxyadenosine + 2 Oxidized [2Fe-2S] ferredoxin (R12423, EC 2.8.1.8). Catalysed by lipoyl synthase: PB2503_12014.
Step 3: From the substrate of step 1: Octanoyl-[acp] => [Glycine cleavage system H]-N6-octanoyl-L-lysine. Octanoyl-[acp] + Glycine cleavage system H <=> [Glycine cleavage system H]-N6-octanoyl-L-lysine + Acyl-carrier protein (R12428, EC 2.3.1.181). Catalysed by lipoyl(octanoyl) transferase: PB2503_07339.
Step 4: [Glycine cleavage system H]-N6-octanoyl-L-lysine => Dihydrolipoylprotein. [Glycine cleavage system H]-N6-octanoyl-L-lysine + [Fe-S] cluster scaffold protein carrying a [4Fe-4S]2+ cluster + 2 S-Adenosyl-L-methionine + 2 Reduced [2Fe-2S] ferredoxin + 8 H+ <=> Dihydrolipoylprotein + [Fe-S] cluster scaffold protein + 2 Hydrogen sulfide + 4 Fe2+ + 2 L-Methionine + 2 5'-Deoxyadenosine + 2 Oxidized [2Fe-2S] ferredoxin (R12424, EC 2.8.1.8). Catalysed by lipoyl synthase: PB2503_12014.

Glycine cleavage system (module M00621, complete in this genome)
Step 1: Glycine + Lipoylprotein <=> [Protein]-S8-aminomethyldihydrolipoyllysine + CO2 (R03425, EC 1.4.4.2). Catalysed by glycine cleavage system P protein (glycine dehydrogenase) subunit 1: PB2503_06747; glycine cleavage system P protein (glycine dehydrogenase) subunit 2: PB2503_06752.
Step 2: [Protein]-S8-aminomethyldihydrolipoyllysine + Tetrahydrofolate <=> Dihydrolipoylprotein + 5,10-Methylenetetrahydrofolate + Ammonia (R04125, EC 2.1.2.10). Catalysed by glycine cleavage system T protein (aminomethyltransferase): PB2503_06737.
Step 3: Dihydrolipoylprotein <=> Lipoylprotein. Dihydrolipoylprotein + NAD+ <=> Lipoylprotein + NADH + H+ (R03815, EC 1.8.1.4). Catalysed by dihydrolipoyl dehydrogenase: PB2503_04767, PB2503_08859, PB2503_08934.
Step 4: From the substrate of step 2: Glycine + Tetrahydrofolate => Ammonia + 5,10-Methylenetetrahydrofolate. Glycine + Tetrahydrofolate + NAD+ <=> 5,10-Methylenetetrahydrofolate + Ammonia + CO2 + NADH + H+ (R01221, EC 1.4.1.27). Catalysed by glycine cleavage system P protein (glycine dehydrogenase) subunit 1: PB2503_06747; glycine cleavage system P protein (glycine dehydrogenase) subunit 2: PB2503_06752; dihydrolipoyl dehydrogenase: PB2503_04767, PB2503_08859, PB2503_08934; glycine cleavage system T protein (aminomethyltransferase): PB2503_06737; glycine cleavage system H protein: PB2503_06742.

Further reactions
* 2-Oxoglutarate + Thiamin diphosphate => 3-Carboxy-1-hydroxypropyl-ThPP. 2-Oxoglutarate + Thiamin diphosphate <=> 3-Carboxy-1-hydroxypropyl-ThPP + CO2 (R00621, EC 1.2.4.2). Catalysed by 2-oxoglutarate dehydrogenase E1 component: PB2503_10059.
* 3-Carboxy-1-hydroxypropyl-ThPP + Enzyme N6-(lipoyl)lysine <=> [Dihydrolipoyllysine-residue succinyltransferase] S-succinyldihydrolipoyllysine + Thiamin diphosphate (R03316, EC 1.2.4.2). Catalysed by 2-oxoglutarate dehydrogenase E1 component: PB2503_10059.
* [Dihydrolipoyllysine-residue succinyltransferase] S-glutaryldihydrolipoyllysine => Enzyme N6-(dihydrolipoyl)lysine + Glutaryl-CoA. Glutaryl-CoA + Enzyme N6-(dihydrolipoyl)lysine <=> CoA + [Dihydrolipoyllysine-residue succinyltransferase] S-glutaryldihydrolipoyllysine (R02571, EC 2.3.1.61). Catalysed by 2-oxoglutarate dehydrogenase E2 component (dihydrolipoamide succinyltransferase): PB2503_10064.
* [Dihydrolipoyllysine-residue succinyltransferase] S-succinyldihydrolipoyllysine => Succinyl-CoA + Enzyme N6-(dihydrolipoyl)lysine. Succinyl-CoA + Enzyme N6-(dihydrolipoyl)lysine <=> CoA + [Dihydrolipoyllysine-residue succinyltransferase] S-succinyldihydrolipoyllysine (R02570, EC 2.3.1.61). Catalysed by 2-oxoglutarate dehydrogenase E2 component (dihydrolipoamide succinyltransferase): PB2503_10064.

Modules complete in this genome
* Glycine cleavage system (M00621)
* Pyruvate oxidation, pyruvate => acetyl-CoA (M00307)
* Lipoic acid biosynthesis, plants and bacteria, octanoyl-ACP => dihydrolipoyl-E2/H (M00881)
